AGORA2 Collinsella aerofaciens ERR2230090: Pyruvate metabolism
Organism: Collinsella aerofaciens ERR2230090
16 reactions and 17 genes.

1. aldehyde dehydrogenase (aminoacetaldehyde, nad[c]), EC 1.2.1.3
   Aminoacetaldehyde + H2O + NAD+ <=> Glycine + 2 H+ + NADH  (cytosol)
   Genes: ERR2230090.contigs.RAST.CDS.233 or ERR2230090.contigs.RAST.CDS.216
   MetaNetX MNXR27865

2. acetaldehyde dehydrogenase (acetylating), EC 1.2.1.10
   Acetaldehyde + CoA + NAD+ <=> Acetyl-CoA + H+ + NADH  (cytosol)
   Genes: ERR2230090.contigs.RAST.CDS.1563
   MetaNetX MNXR353

3. Acetyl-CoA:carbon-dioxide ligase (ADP-forming), EC 6.4.1.2
   Acetyl-CoA + Carboxybiotin-carboxyl-carrier protein => Holocarboxylase (biotin covalent bound to Lys residue of apoC) + Malonyl-CoA  (cytosol)
   Genes: ERR2230090.contigs.RAST.CDS.876 and unknown gene
   MetaNetX MNXR48676

4. Pyruvate-flavodoxin oxidoreductase (EC 1.2.7.-), EC 1.2.7.1
   Acetyl-CoA + CO2 + Reduced ferredoxin <=> CoA + Oxidized ferredoxin + H+ + Pyruvate  (cytosol)
   Genes: ERR2230090.contigs.RAST.CDS.1334
   MetaNetX MNXR84837

5. D-Lactate Dehydrogenase, EC 1.1.1.28
   D-lactate + NAD+ <=> H+ + NADH + Pyruvate  (cytosol)
   Rhea 16372; KEGG R00704; MetaNetX MNXR101037

6. pyruvate formate lyase, EC 2.3.1.54
   CoA + Pyruvate => Acetyl-CoA + Formate  (cytosol)
   Genes: (ERR2230090.contigs.RAST.CDS.325 or ERR2230090.contigs.RAST.CDS.326) or ERR2230090.contigs.RAST.CDS.333
   MetaNetX MNXR4175

7. phosphotransacetylase, EC 2.3.1.8
   Acetyl-CoA + phosphate <=> Acetyl phosphate + CoA  (cytosol)
   Genes: ERR2230090.contigs.RAST.CDS.591
   MetaNetX MNXR4502

8. acetate kinase, EC 2.7.2.1
   Acetate + ATP <=> Acetyl phosphate + ADP  (cytosol)
   Genes: ERR2230090.contigs.RAST.CDS.592 or ERR2230090.contigs.RAST.CDS.593
   MetaNetX MNXR390

9. acylphosphatase (2), EC 3.6.1.7
   Acetyl phosphate + H2O => Acetate + H+ + phosphate  (cytosol)
   Genes: ERR2230090.contigs.RAST.CDS.399
   MetaNetX MNXR461

10. Formate-hydrogen lyase, EC 1.2.1.2, 1.12.1.2
   Formate + H+ => CO2 + Hydrogen  (cytosol)
   MetaNetX MNXR68996

11. alcohol dehydrogenase (glycerol), EC 1.1.1.1
   D-Glyceraldehyde + H+ + NADH <=> Glycerol + NAD+  (cytosol)
   Genes: ERR2230090.contigs.RAST.CDS.1563 or ERR2230090.contigs.RAST.CDS.234
   MetaNetX MNXR68334

12. Hydroxyacylglutathione Hydrolase, EC 3.1.2.6
   H2O + (R)-S-lactoylglutathionate(1-) => Reduced glutathione + H+ + D-lactate  (cytosol)
   Genes: ERR2230090.contigs.RAST.CDS.187
   Rhea 25248; KEGG R01736; MetaNetX MNXR100353

13. L-Lactate dehydrogenase, irreversible
   2 Ferricytochrome c + L-lactate => 2 Ferrocytochrome C + 2 H+ + Pyruvate  (cytosol)
   Genes: ERR2230090.contigs.RAST.CDS.1339 or ERR2230090.contigs.RAST.CDS.623

14. L-Lactate dehydrogenase (ubiquinone), EC 1.1.2.3
   L-lactate + Ubiquinone-8 => Pyruvate + Ubiquinol-8  (cytosol)
   Genes: ERR2230090.contigs.RAST.CDS.623 or ERR2230090.contigs.RAST.CDS.1339
   MetaNetX MNXR55668

15. L-Lactate dehydrogenase (menaquinone), EC 1.1.2.3
   L-lactate + Menaquinone 8 => Menaquinol 8 + Pyruvate  (cytosol)
   Genes: ERR2230090.contigs.RAST.CDS.1339 or ERR2230090.contigs.RAST.CDS.623
   MetaNetX MNXR69304

16. phosphoenolpyruvate carboxylase, reversible, EC 4.1.1.31
   H+ + Oxaloacetate + phosphate <=> CO2 + H2O + Phosphoenolpyruvate  (cytosol)
   Genes: ERR2230090.contigs.RAST.CDS.985
   MetaNetX MNXR4381

Genes: ERR2230090.contigs.RAST.CDS.233, ERR2230090.contigs.RAST.CDS.216, ERR2230090.contigs.RAST.CDS.1563, ERR2230090.contigs.RAST.CDS.876, ERR2230090.contigs.RAST.CDS.592, ERR2230090.contigs.RAST.CDS.593, ERR2230090.contigs.RAST.CDS.399, ERR2230090.contigs.RAST.CDS.234, ERR2230090.contigs.RAST.CDS.187, ERR2230090.contigs.RAST.CDS.1339, ERR2230090.contigs.RAST.CDS.623, ERR2230090.contigs.RAST.CDS.325, ERR2230090.contigs.RAST.CDS.326, ERR2230090.contigs.RAST.CDS.333, ERR2230090.contigs.RAST.CDS.1334, ERR2230090.contigs.RAST.CDS.985, ERR2230090.contigs.RAST.CDS.591